Histidine biosynthesis in Melaminivora suipulveris SC2-9

Genome GCF_003008575.1 (Betaproteobacteria); 10 of 11 orthologous groups present.

- PrsA, Phosphoribosylpyrophosphate synthetase (COG0462; EC 2.7.6.1): C6568_RS13155 (WP_106684521.1, 321 aa)
  D-ribose 5-phosphate + ATP = 5-phospho-alpha-D-ribose 1-diphosphate + AMP + H(+)
- HisG, ATP phosphoribosyltransferase (COG0040; EC 2.4.2.17): C6568_RS04260 (WP_106683048.1, 214 aa)
  1-(5-phospho-beta-D-ribosyl)-ATP + diphosphate = 5-phospho-alpha-D-ribose 1-diphosphate + ATP
- HisI2, Phosphoribosyl-ATP pyrophosphohydrolase (COG0140; EC 3.6.1.31): C6568_RS04215 (WP_106683039.1, 127 aa)
  1-(5-phospho-beta-D-ribosyl)-ATP + H2O = 1-(5-phospho-beta-D-ribosyl)-5'-AMP + diphosphate + H(+)
- HisI1, Phosphoribosyl-AMP cyclohydrolase (COG0139; EC 3.5.4.19): C6568_RS04220 (WP_106683040.1, 135 aa)
  1-(5-phospho-beta-D-ribosyl)-5'-AMP + H2O = 1-(5-phospho-beta-D-ribosyl)-5-[(5-phospho-beta-D-ribosylamino)methylideneamino]imidazole-4-carboxamide
- HisA, Phosphoribosylformimino-5-aminoimidazole carboxamide ribonucleotide (ProFAR) isomerase (COG0106; EC 5.3.1.16): C6568_RS04230 (WP_106683042.1, 246 aa)
  1-(5-phospho-beta-D-ribosyl)-5-[(5-phospho-beta-D-ribosylamino)methylideneamino]imidazole-4-carboxamide = 5-[(5-phospho-1-deoxy-D-ribulos-1-ylimino)methylamino]-1-(5-phospho-beta-D-ribosyl)imidazole-4-carboxamide
- HisF, Imidazole glycerol-phosphate, synthase subunit (COG0107; EC 4.3.2.10): C6568_RS04225 (WP_106683041.1, 259 aa)
  5-[(5-phospho-1-deoxy-D-ribulos-1-ylimino)methylamino]-1-(5-phospho-beta-D-ribosyl)imidazole-4-carboxamide + L-glutamine = D-erythro-1-(imidazol-4-yl)glycerol 3-phosphate + 5-amino-1-(5-phospho-beta-D-ribosyl)imidazole-4-carboxamide + L-glutamate + H(+)
- HisH, Imidazole glycerol-phosphate synthase, glutamine amidotransferase subunit (COG0118; EC 4.3.2.10): C6568_RS04235 (WP_106683043.1, 222 aa)
  5-[(5-phospho-1-deoxy-D-ribulos-1-ylimino)methylamino]-1-(5-phospho-beta-D-ribosyl)imidazole-4-carboxamide + L-glutamine = D-erythro-1-(imidazol-4-yl)glycerol 3-phosphate + 5-amino-1-(5-phospho-beta-D-ribosyl)imidazole-4-carboxamide + L-glutamate + H(+)
- HisB2, Imidazole glycerol-phosphate dehydratase (COG0131; EC 4.2.1.19): C6568_RS04240 (WP_106683044.1, 211 aa)
  D-erythro-1-(imidazol-4-yl)glycerol 3-phosphate = 3-(imidazol-4-yl)-2-oxopropyl phosphate + H2O
- HisB1/GmhB, Histidinol phosphatase, HAD superfamily (COG0241; EC 3.1.3.15): C6568_RS05930 (WP_106683326.1, 181 aa)
  L-histidinol phosphate + H2O = L-histidinol + phosphate
- HisD, Histidinol dehydrogenase (COG0141; EC 1.1.1.23): C6568_RS04255 (WP_106683047.1, 453 aa)
  L-histidinol + 2 NAD(+) + H2O = L-histidine + 2 NADH + 3 H(+)
Not found in this genome: HIS2 (COG1387)
